Regulon: Zpz_sc00113.1.g00680.1.am.mk targets (part 6 of 8)
Species: Zoysia pacifica
Database: PlantRegMap
Method: promoter motif matches that lie in conserved elements or pass the FunTFBS conservation filter

Targets with a motif in a conserved element, continued:
Zpz_sc00048.1.g00630.1.sm.mk, Zpz_sc04193.1.g00010.1.am.mk, Zpz_sc00361.1.g00320.1.am.mk, Zpz_sc00579.1.g00040.1.sm.mk, Zpz_sc00239.1.g00200.1.sm.mkhc, Zpz_sc01539.1.g00020.1.sm.mkhc, Zpz_sc04526.1.g00010.1.am.mk, Zpz_sc02192.1.g00010.1.sm.mkhc, Zpz_sc01711.1.g00040.1.am.mk, Zpz_sc03399.1.g00020.1.sm.mk, Zpz_sc00990.1.g00110.1.sm.mk, Zpz_sc00452.1.g00060.1.am.mk, Zpz_sc00547.1.g00120.1.am.mk, Zpz_sc00192.1.g00190.1.sm.mk, Zpz_sc00289.1.g00180.1.sm.mkhc, Zpz_sc04093.1.g00010.1.am.mkhc, Zpz_sc03295.1.g00010.1.sm.mk, Zpz_sc00952.1.g00130.1.am.mk, Zpz_sc00530.1.g00180.1.sm.mk, Zpz_sc01697.1.g00180.1.sm.mkhc, Zpz_sc01641.1.g00060.1.sm.mkhc, Zpz_sc00292.1.g00110.1.sm.mk, Zpz_sc01790.1.g00070.1.sm.mk, Zpz_sc00056.1.g00230.1.sm.mk, Zpz_sc01745.1.g00160.1.sm.mkhc,
Zpz_sc03960.1.g00040.1.sm.mk, Zpz_sc02144.1.g00160.1.am.mk, Zpz_sc00148.1.g00700.1.sm.mkhc, Zpz_sc00227.1.g00440.1.am.mk, Zpz_sc02493.1.g00060.1.sm.mk, Zpz_sc04790.1.g00010.1.sm.mkhc, Zpz_sc00111.1.g00280.1.sm.mkhc, Zpz_sc00934.1.g00040.1.sm.mk, Zpz_sc00109.1.g00560.1.sm.mkhc, Zpz_sc01185.1.g00020.1.am.mkhc, Zpz_sc00941.1.g00060.1.sm.mk, Zpz_sc00452.1.g00170.1.sm.mkhc, Zpz_sc00588.1.g00010.1.am.mk, Zpz_sc00652.1.g00310.1.sm.mkhc, Zpz_sc00278.1.g00310.1.am.mkhc, Zpz_sc02210.1.g00070.1.sm.mkhc, Zpz_sc00661.1.g00190.1.sm.mkhc, Zpz_sc01413.1.g00020.1.sm.mk, Zpz_sc00389.1.g00380.1.am.mkhc, Zpz_sc00001.1.g02560.1.am.mkhc, Zpz_sc00084.1.g00110.1.sm.mk, Zpz_sc00031.1.g00290.1.sm.mkhc, Zpz_sc01105.1.g00100.1.sm.mk, Zpz_sc00019.1.g00220.1.am.mkhc, Zpz_sc01670.1.g00110.1.am.mkhc,
Zpz_sc02235.1.g00020.1.am.mk, Zpz_sc04151.1.g00020.1.sm.mk, Zpz_sc00240.1.g00060.1.sm.mk, Zpz_sc02293.1.g00030.1.am.mk, Zpz_sc02072.1.g00100.1.sm.mkhc, Zpz_sc00891.1.g00180.1.sm.mk, Zpz_sc00371.1.g00420.1.sm.mk, Zpz_sc03085.1.g00100.1.am.mk, Zpz_sc01229.1.g00160.1.sm.mk, Zpz_sc00314.1.g00040.1.sm.mk, Zpz_sc02913.1.g00050.1.sm.mkhc, Zpz_sc00836.1.g00140.1.sm.mkhc, Zpz_sc01056.1.g00120.1.am.mkhc, Zpz_sc01464.1.g00060.1.sm.mkhc, Zpz_sc00208.1.g00140.1.sm.mk, Zpz_sc00406.1.g00280.1.am.mk, Zpz_sc01838.1.g00040.1.am.mk, Zpz_sc00838.1.g00190.1.sm.mkhc, Zpz_sc02741.1.g00010.1.am.mk, Zpz_sc02007.1.g00040.1.sm.mkhc, Zpz_sc00556.1.g00300.1.am.mk, Zpz_sc00001.1.g01650.1.am.mk, Zpz_sc00466.1.g00060.1.sm.mkhc, Zpz_sc00418.1.g00010.1.am.mk, Zpz_sc00486.1.g00130.1.sm.mk,
Zpz_sc02588.1.g00040.1.sm.mk, Zpz_sc00697.1.g00110.1.am.mk, Zpz_sc03357.1.g00010.1.am.mk, Zpz_sc00130.1.g00320.1.sm.mkhc, Zpz_sc00257.1.g00450.1.am.mkhc, Zpz_sc01577.1.g00090.1.am.mkhc, Zpz_sc00208.1.g00280.1.sm.mkhc, Zpz_sc03262.1.g00070.1.sm.mk, Zpz_sc00132.1.g00550.1.am.mk, Zpz_sc01350.1.g00080.1.am.mkhc, Zpz_sc03540.1.g00010.1.am.mk, Zpz_sc00443.1.g00360.1.am.mk, Zpz_sc04619.1.g00030.1.sm.mk, Zpz_sc00258.1.g00500.1.sm.mkhc, Zpz_sc00609.1.g00260.1.sm.mkhc, Zpz_sc01689.1.g00190.1.am.mk, Zpz_sc00168.1.g00440.1.sm.mkhc, Zpz_sc01715.1.g00030.1.sm.mkhc, Zpz_sc02518.1.g00010.1.am.mkhc, Zpz_sc05021.1.g00010.1.sm.mk, Zpz_sc03722.1.g00030.1.am.mk, Zpz_sc04311.1.g00080.1.sm.mkhc, Zpz_sc03074.1.g00050.1.sm.mk, Zpz_sc04037.1.g00050.1.sm.mkhc, Zpz_sc00851.1.g00280.1.sm.mkhc,
Zpz_sc02354.1.g00010.1.am.mk, Zpz_sc02278.1.g00040.1.sm.mkhc, Zpz_sc00134.1.g00160.1.sm.mkhc, Zpz_sc00831.1.g00060.1.sm.mkhc, Zpz_sc02155.1.g00080.1.sm.mkhc, Zpz_sc00356.1.g00400.1.es.mkhc, Zpz_sc00086.1.g00540.1.sm.mkhc, Zpz_sc00004.1.g01320.1.am.mk, Zpz_sc03887.1.g00010.1.am.mk, Zpz_sc00026.1.g00500.1.am.mkhc, Zpz_sc00001.1.g00820.1.sm.mk, Zpz_sc00007.1.g01680.1.sm.mkhc, Zpz_sc00372.1.g00170.1.sm.mkhc, Zpz_sc01184.1.g00060.1.am.mkhc, Zpz_sc00446.1.g00130.1.sm.mkhc, Zpz_sc00981.1.g00080.1.sm.mkhc, Zpz_sc00003.1.g00070.1.am.mk, Zpz_sc03750.1.g00050.1.am.mk, Zpz_sc00020.1.g00280.1.sm.mkhc, Zpz_sc00539.1.g00100.1.am.mk, Zpz_sc01202.1.g00070.1.am.mk, Zpz_sc00115.1.g00410.1.sm.mk, Zpz_sc04691.1.g00010.1.sm.mkhc, Zpz_sc00382.1.g00260.1.am.mk, Zpz_sc00275.1.g00300.1.sm.mkhc,
Zpz_sc00764.1.g00300.1.am.mk, Zpz_sc00541.1.g00100.1.sm.mkhc, Zpz_sc02955.1.g00100.1.am.mk, Zpz_sc01511.1.g00030.1.am.mk, Zpz_sc00052.1.g00310.1.am.mkhc, Zpz_sc01282.1.g00030.1.sm.mk, Zpz_sc03449.1.g00020.1.am.mkhc, Zpz_sc01145.1.g00030.1.sm.mkhc, Zpz_sc01032.1.g00030.1.am.mkhc, Zpz_sc01154.1.g00070.1.am.mk, Zpz_sc02159.1.g00110.1.sm.mk, Zpz_sc01647.1.g00030.1.sm.mkhc, Zpz_sc03424.1.g00010.1.sm.mkhc, Zpz_sc01582.1.g00060.1.am.mk, Zpz_sc01146.1.g00080.1.am.mk, Zpz_sc00522.1.g00240.1.sm.mk, Zpz_sc01860.1.g00100.1.sm.mkhc, Zpz_sc04307.1.g00020.1.am.mk, Zpz_sc01762.1.g00110.1.sm.mk, Zpz_sc01419.1.g00050.1.sm.mk, Zpz_sc04497.1.g00010.1.sm.mkhc, Zpz_sc00244.1.g00200.1.am.mk, Zpz_sc00267.1.g00310.1.am.mk, Zpz_sc00318.1.g00050.1.sm.mk, Zpz_sc00482.1.g00090.1.sm.mk,
Zpz_sc00192.1.g00110.1.sm.mkhc, Zpz_sc00298.1.g00260.1.am.mk, Zpz_sc00018.1.g00450.1.sm.mk, Zpz_sc00157.1.g00510.1.am.mk, Zpz_sc01623.1.g00010.1.sm.mkhc, Zpz_sc02074.1.g00040.1.sm.mkhc, Zpz_sc00433.1.g00320.1.am.mk, Zpz_sc01357.1.g00100.1.sm.mkhc, Zpz_sc00495.1.g00040.1.am.mk, Zpz_sc00865.1.g00080.1.sm.mkhc, Zpz_sc00001.1.g01910.1.sm.mkhc, Zpz_sc00034.1.g00280.1.sm.mkhc, Zpz_sc02769.1.g00080.1.sm.mk, Zpz_sc00668.1.g00100.1.sm.mkhc, Zpz_sc04330.1.g00030.1.sm.mkhc, Zpz_sc01900.1.g00190.1.sm.mkhc, Zpz_sc03135.1.g00100.1.am.mk, Zpz_sc03075.1.g00100.1.sm.mk, Zpz_sc00676.1.g00050.1.am.mk, Zpz_sc03231.1.g00030.1.sm.mk, Zpz_sc01086.1.g00170.1.am.mkhc, Zpz_sc00470.1.g00380.1.am.mk, Zpz_sc00714.1.g00190.1.am.mkhc, Zpz_sc01964.1.g00020.1.am.mk, Zpz_sc02693.1.g00100.1.sm.mk,
Zpz_sc00363.1.g00050.1.sm.mk, Zpz_sc00239.1.g00190.1.sm.mkhc, Zpz_sc00050.1.g00210.1.am.mk, Zpz_sc03275.1.g00050.1.sm.mkhc, Zpz_sc02953.1.g00050.1.am.mk, Zpz_sc00096.1.g00590.1.am.mkhc, Zpz_sc02370.1.g00050.1.sm.mkhc, Zpz_sc00695.1.g00090.1.sm.mkhc, Zpz_sc00034.1.g00470.1.am.mk, Zpz_sc01518.1.g00140.1.sm.mkhc, Zpz_sc00058.1.g00080.1.sm.mkhc, Zpz_sc00236.1.g00480.1.sm.mkhc, Zpz_sc00012.1.g00620.1.am.mk, Zpz_sc02550.1.g00010.1.sm.mkhc, Zpz_sc00277.1.g00260.1.sm.mkhc, Zpz_sc00655.1.g00060.1.sm.mk, Zpz_sc02102.1.g00140.1.am.mk, Zpz_sc03647.1.g00030.1.am.mk, Zpz_sc01014.1.g00050.1.sm.mkhc, Zpz_sc03085.1.g00040.1.am.mkhc, Zpz_sc00801.1.g00170.1.sm.mkhc, Zpz_sc01416.1.g00130.1.am.mk, Zpz_sc02941.1.g00040.1.sm.mkhc, Zpz_sc00007.1.g00770.1.sm.mk, Zpz_sc00973.1.g00110.1.sm.mk,
Zpz_sc01793.1.g00140.1.sm.mkhc, Zpz_sc02528.1.g00030.1.sm.mkhc, Zpz_sc00321.1.g00130.1.am.mk, Zpz_sc02185.1.g00100.1.sm.mkhc, Zpz_sc01375.1.g00010.1.am.mk, Zpz_sc00524.1.g00190.1.sm.mkhc, Zpz_sc01211.1.g00110.1.sm.mk, Zpz_sc00050.1.g00860.1.am.mk, Zpz_sc00040.1.g00130.1.sm.mkhc, Zpz_sc00746.1.g00140.1.am.mk, Zpz_sc00016.1.g00150.1.sm.mk, Zpz_sc01681.1.g00020.1.sm.mkhc, Zpz_sc00438.1.g00270.1.am.mkhc, Zpz_sc00395.1.g00320.1.sm.mkhc, Zpz_sc00657.1.g00210.1.sm.mkhc, Zpz_sc00405.1.g00130.1.am.mkhc, Zpz_sc00365.1.g00100.1.am.mk, Zpz_sc00069.1.g00580.1.sm.mk, Zpz_sc01072.1.g00060.1.sm.mkhc, Zpz_sc00045.1.g00410.1.sm.mk, Zpz_sc02754.1.g00020.1.sm.mkhc, Zpz_sc05047.1.g00010.1.sm.mk, Zpz_sc04027.1.g00060.1.sm.mk, Zpz_sc01196.1.g00020.1.am.mk, Zpz_sc01694.1.g00090.1.am.mk,
Zpz_sc03582.1.g00030.1.am.mk, Zpz_sc01579.1.g00170.1.sm.mk, Zpz_sc00155.1.g00500.1.am.mk, Zpz_sc00730.1.g00140.1.sm.mkhc, Zpz_sc00346.1.g00340.1.sm.mk, Zpz_sc01546.1.g00080.1.sm.mkhc, Zpz_sc01710.1.g00020.1.sm.mk, Zpz_sc03893.1.g00010.1.am.mk, Zpz_sc00372.1.g00190.1.sm.mkhc, Zpz_sc00140.1.g00090.1.am.mk, Zpz_sc01844.1.g00030.1.am.mk, Zpz_sc01305.1.g00120.1.sm.mkhc, Zpz_sc02130.1.g00030.1.sm.mkhc, Zpz_sc01087.1.g00060.1.sm.mk, Zpz_sc00221.1.g00050.1.sm.mk, Zpz_sc02064.1.g00020.1.am.mk, Zpz_sc00516.1.g00080.1.sm.mkhc, Zpz_sc00448.1.g00090.1.sm.mkhc, Zpz_sc02627.1.g00110.1.sm.mkhc, Zpz_sc00373.1.g00130.1.sm.mk, Zpz_sc00161.1.g00260.1.am.mk, Zpz_sc04895.1.g00040.1.sm.mk, Zpz_sc01808.1.g00140.1.am.mkhc, Zpz_sc03147.1.g00050.1.sm.mkhc, Zpz_sc01915.1.g00040.1.am.mk,
Zpz_sc00607.1.g00330.1.es.mkhc, Zpz_sc03792.1.g00050.1.sm.mk, Zpz_sc00670.1.g00010.1.sm.mkhc, Zpz_sc01722.1.g00010.1.am.mkhc, Zpz_sc03070.1.g00070.1.sm.mkhc, Zpz_sc01241.1.g00240.1.sm.mkhc, Zpz_sc00357.1.g00170.1.sm.mk, Zpz_sc00526.1.g00250.1.am.mk, Zpz_sc00093.1.g00050.1.sm.mk, Zpz_sc00245.1.g00320.1.sm.mkhc, Zpz_sc02787.1.g00010.1.sm.mkhc, Zpz_sc01602.1.g00150.1.es.mkhc, Zpz_sc00016.1.g00270.1.sm.mk, Zpz_sc01271.1.g00140.1.am.mk, Zpz_sc00281.1.g00020.1.am.mkhc, Zpz_sc00197.1.g00130.1.sm.mkhc, Zpz_sc01414.1.g00120.1.sm.mkhc, Zpz_sc00699.1.g00060.1.sm.mk, Zpz_sc00145.1.g00330.1.sm.mk, Zpz_sc00237.1.g00610.1.am.mk, Zpz_sc03365.1.g00060.1.am.mk, Zpz_sc01124.1.g00010.1.sm.mk, Zpz_sc00429.1.g00180.1.am.mk, Zpz_sc04949.1.g00010.1.am.mk, Zpz_sc00292.1.g00200.1.sm.mkhc,
Zpz_sc00052.1.g00280.1.sm.mkhc, Zpz_sc01158.1.g00220.1.am.mk, Zpz_sc00127.1.g00560.1.sm.mk, Zpz_sc00096.1.g00250.1.sm.mkhc, Zpz_sc00121.1.g00270.1.am.mk, Zpz_sc01192.1.g00040.1.am.mk, Zpz_sc01276.1.g00180.1.am.mk, Zpz_sc00327.1.g00040.1.sm.mk, Zpz_sc00210.1.g00150.1.am.mk, Zpz_sc00657.1.g00080.1.am.mk, Zpz_sc01339.1.g00190.1.am.mk, Zpz_sc02756.1.g00050.1.sm.mk, Zpz_sc00079.1.g00450.1.sm.mk, Zpz_sc00722.1.g00090.1.sm.mkhc, Zpz_sc00764.1.g00110.1.sm.mk, Zpz_sc00340.1.g00020.1.am.mk, Zpz_sc03298.1.g00040.1.sm.mk, Zpz_sc02839.1.g00080.1.sm.mkhc, Zpz_sc00677.1.g00130.1.sm.mk, Zpz_sc00259.1.g00250.1.sm.mkhc, Zpz_sc00733.1.g00210.1.am.mk, Zpz_sc00242.1.g00300.1.sm.mk, Zpz_sc02127.1.g00050.1.am.mk, Zpz_sc00385.1.g00110.1.sm.mkhc, Zpz_sc01483.1.g00210.1.am.mk,
Zpz_sc00226.1.g00010.1.am.mk, Zpz_sc01556.1.g00120.1.sm.mkhc, Zpz_sc03199.1.g00020.1.sm.mk, Zpz_sc00883.1.g00230.1.sm.mkhc, Zpz_sc01871.1.g00140.1.am.mk, Zpz_sc01559.1.g00210.1.sm.mkhc, Zpz_sc01373.1.g00200.1.sm.mkhc, Zpz_sc04450.1.g00010.1.sm.mk, Zpz_sc00097.1.g00650.1.sm.mkhc, Zpz_sc00355.1.g00310.1.am.mkhc, Zpz_sc00838.1.g00020.1.sm.mkhc, Zpz_sc01937.1.g00090.1.sm.mk, Zpz_sc01858.1.g00020.1.sm.mkhc, Zpz_sc01056.1.g00050.1.sm.mkhc, Zpz_sc00896.1.g00200.1.sm.mk, Zpz_sc01070.1.g00230.1.am.mk, Zpz_sc00145.1.g00560.1.sm.mkhc, Zpz_sc02499.1.g00050.1.am.mk, Zpz_sc00124.1.g00270.1.sm.mkhc, Zpz_sc00469.1.g00020.1.am.mk, Zpz_sc01912.1.g00020.1.sm.mk, Zpz_sc03168.1.g00010.1.sm.mkhc, Zpz_sc03228.1.g00050.1.sm.mk, Zpz_sc01897.1.g00050.1.sm.mk, Zpz_sc00707.1.g00240.1.am.mk,
Zpz_sc02621.1.g00070.1.am.mk, Zpz_sc01413.1.g00010.1.sm.mk, Zpz_sc00033.1.g00800.1.am.mkhc, Zpz_sc00148.1.g00220.1.am.mk, Zpz_sc00124.1.g00170.1.sm.mk, Zpz_sc00109.1.g00420.1.am.mk, Zpz_sc01467.1.g00100.1.sm.mk, Zpz_sc02452.1.g00080.1.sm.mkhc, Zpz_sc04639.1.g00040.1.am.mk, Zpz_sc00412.1.g00320.1.sm.mk, Zpz_sc02666.1.g00040.1.am.mk, Zpz_sc02057.1.g00040.1.sm.mk, Zpz_sc01454.1.g00140.1.sm.mkhc, Zpz_sc01124.1.g00120.1.sm.mkhc, Zpz_sc00020.1.g00730.1.sm.mkhc, Zpz_sc01708.1.g00040.1.am.mk, Zpz_sc00042.1.g00020.1.sm.mkhc, Zpz_sc02258.1.g00010.1.am.mk, Zpz_sc02735.1.g00040.1.sm.mkhc, Zpz_sc01291.1.g00090.1.sm.mkhc, Zpz_sc02688.1.g00050.1.sm.mk, Zpz_sc00017.1.g01250.1.sm.mkhc, Zpz_sc00095.1.g00220.1.am.mk, Zpz_sc00526.1.g00170.1.am.mk, Zpz_sc00007.1.g01180.1.am.mk,
Zpz_sc01926.1.g00110.1.sm.mkhc, Zpz_sc01298.1.g00010.1.sm.mkhc, Zpz_sc04248.1.g00050.1.am.mk, Zpz_sc00228.1.g00110.1.sm.mkhc, Zpz_sc02556.1.g00030.1.sm.mk, Zpz_sc00031.1.g00370.1.sm.mkhc, Zpz_sc00002.1.g01780.1.sm.mk, Zpz_sc01325.1.g00180.1.am.mk, Zpz_sc02939.1.g00040.1.sm.mk, Zpz_sc01638.1.g00080.1.sm.mkhc, Zpz_sc02576.1.g00140.1.am.mk, Zpz_sc03214.1.g00070.1.sm.mkhc, Zpz_sc00242.1.g00140.1.am.mk, Zpz_sc02395.1.g00100.1.sm.mkhc, Zpz_sc01721.1.g00150.1.am.mk, Zpz_sc00774.1.g00160.1.sm.mkhc, Zpz_sc00220.1.g00320.1.sm.mk, Zpz_sc00861.1.g00230.1.am.mkhc, Zpz_sc00633.1.g00200.1.am.mk, Zpz_sc01251.1.g00130.1.sm.mkhc, Zpz_sc03136.1.g00120.1.sm.mk, Zpz_sc01879.1.g00140.1.sm.mkhc, Zpz_sc01256.1.g00100.1.sm.mkhc, Zpz_sc00224.1.g00040.1.am.mk, Zpz_sc00168.1.g00280.1.sm.mk,
Zpz_sc00817.1.g00200.1.sm.mkhc, Zpz_sc01141.1.g00130.1.am.mk, Zpz_sc02416.1.g00160.1.sm.mkhc, Zpz_sc02118.1.g00160.1.am.mk, Zpz_sc00501.1.g00100.1.sm.mkhc, Zpz_sc02440.1.g00010.1.sm.mk, Zpz_sc04062.1.g00010.1.sm.mkhc, Zpz_sc00244.1.g00250.1.sm.mk, Zpz_sc01256.1.g00170.1.sm.mk, Zpz_sc02716.1.g00100.1.am.mk, Zpz_sc01011.1.g00050.1.am.mk, Zpz_sc00074.1.g00400.1.sm.mkhc, Zpz_sc03341.1.g00040.1.am.mk, Zpz_sc00491.1.g00290.1.sm.mk, Zpz_sc03298.1.g00020.1.am.mk, Zpz_sc02705.1.g00110.1.sm.mk, Zpz_sc00853.1.g00070.1.am.mk, Zpz_sc02768.1.g00010.1.sm.mkhc, Zpz_sc00097.1.g00060.1.sm.mk, Zpz_sc00733.1.g00280.1.am.mk, Zpz_sc00020.1.g00550.1.sm.mkhc, Zpz_sc00004.1.g00590.1.am.mk, Zpz_sc00030.1.g00540.1.am.mk, Zpz_sc01067.1.g00070.1.sm.mk, Zpz_sc00829.1.g00110.1.sm.mkhc,
Zpz_sc04080.1.g00080.1.sm.mk, Zpz_sc02291.1.g00030.1.sm.mkhc, Zpz_sc00709.1.g00060.1.sm.mk, Zpz_sc00003.1.g00250.1.sm.mk, Zpz_sc01276.1.g00040.1.sm.mkhc, Zpz_sc00998.1.g00230.1.am.mk, Zpz_sc00399.1.g00200.1.am.mk, Zpz_sc03525.1.g00030.1.sm.mkhc, Zpz_sc03991.1.g00010.1.am.mk, Zpz_sc01944.1.g00030.1.sm.mkhc, Zpz_sc02621.1.g00060.1.am.mk, Zpz_sc00016.1.g01400.1.am.mk, Zpz_sc00055.1.g00090.1.am.mk, Zpz_sc00223.1.g00190.1.am.mkhc, Zpz_sc00002.1.g00600.1.sm.mk, Zpz_sc00491.1.g00010.1.am.mk, Zpz_sc01129.1.g00140.1.am.mk, Zpz_sc01588.1.g00010.1.am.mk, Zpz_sc03185.1.g00030.1.sm.mkhc, Zpz_sc01551.1.g00130.1.sm.mkhc, Zpz_sc03526.1.g00070.1.am.mk, Zpz_sc05170.1.g00020.1.am.mk, Zpz_sc00462.1.g00040.1.am.mkhc, Zpz_sc00161.1.g00660.1.am.mk, Zpz_sc03730.1.g00020.1.sm.mkhc,
Zpz_sc00991.1.g00010.1.am.mk, Zpz_sc00373.1.g00350.1.sm.mkhc, Zpz_sc01322.1.g00080.1.am.mk, Zpz_sc00138.1.g00150.1.sm.mkhc, Zpz_sc00264.1.g00370.1.sm.mkhc, Zpz_sc00814.1.g00030.1.am.mk, Zpz_sc02377.1.g00070.1.am.mk, Zpz_sc00097.1.g00790.1.am.mk, Zpz_sc02889.1.g00020.1.sm.mkhc, Zpz_sc00712.1.g00280.1.sm.mk, Zpz_sc00110.1.g00500.1.sm.mkhc, Zpz_sc00208.1.g00120.1.sm.mkhc, Zpz_sc00440.1.g00030.1.sm.mkhc, Zpz_sc03130.1.g00010.1.am.mk, Zpz_sc00068.1.g00390.1.sm.mk, Zpz_sc00097.1.g00630.1.am.mk, Zpz_sc01017.1.g00050.1.sm.mk, Zpz_sc00242.1.g00020.1.sm.mk, Zpz_sc02014.1.g00030.1.am.mkhc, Zpz_sc00932.1.g00180.1.am.mk, Zpz_sc00169.1.g00350.1.am.mk, Zpz_sc02809.1.g00050.1.sm.mkhc, Zpz_sc02171.1.g00070.1.sm.mk, Zpz_sc03161.1.g00070.1.sm.mk, Zpz_sc03609.1.g00020.1.am.mk,
Zpz_sc00697.1.g00170.1.sm.mkhc, Zpz_sc01562.1.g00080.1.am.mk, Zpz_sc02964.1.g00020.1.am.mk, Zpz_sc00109.1.g00540.1.sm.mkhc, Zpz_sc01579.1.g00030.1.sm.mkhc, Zpz_sc03919.1.g00010.1.am.mk, Zpz_sc01098.1.g00190.1.am.mk, Zpz_sc00340.1.g00010.1.sm.mkhc, Zpz_sc02181.1.g00070.1.am.mk, Zpz_sc02463.1.g00150.1.sm.mkhc, Zpz_sc00465.1.g00210.1.sm.mkhc, Zpz_sc00867.1.g00210.1.sm.mkhc, Zpz_sc00426.1.g00190.1.am.mkhc, Zpz_sc00134.1.g00550.1.sm.mkhc, Zpz_sc01988.1.g00050.1.sm.mkhc, Zpz_sc00606.1.g00230.1.sm.mkhc, Zpz_sc00510.1.g00090.1.am.mkhc, Zpz_sc00132.1.g00590.1.am.mk, Zpz_sc00276.1.g00150.1.am.mkhc, Zpz_sc00863.1.g00020.1.sm.mkhc, Zpz_sc00020.1.g01090.1.sm.mk, Zpz_sc01156.1.g00140.1.am.mkhc, Zpz_sc00780.1.g00350.1.am.mk, Zpz_sc00188.1.g00110.1.am.mk, Zpz_sc02576.1.g00030.1.sm.mk,
Zpz_sc02949.1.g00040.1.sm.mkhc, Zpz_sc04844.1.g00020.1.am.mk, Zpz_sc01369.1.g00170.1.sm.mkhc, Zpz_sc00539.1.g00060.1.am.mk, Zpz_sc01297.1.g00090.1.am.mk, Zpz_sc03997.1.g00010.1.am.mk, Zpz_sc00209.1.g00410.1.sm.mk, Zpz_sc00367.1.g00030.1.am.mk, Zpz_sc00005.1.g00610.1.sm.mk, Zpz_sc01556.1.g00130.1.sm.mkhc, Zpz_sc00028.1.g00350.1.am.mk, Zpz_sc01468.1.g00110.1.sm.mkhc, Zpz_sc01047.1.g00060.1.sm.mkhc, Zpz_sc00946.1.g00020.1.am.mk, Zpz_sc01357.1.g00080.1.sm.mk, Zpz_sc01104.1.g00180.1.sm.mkhc, Zpz_sc01541.1.g00080.1.sm.mkhc, Zpz_sc00829.1.g00020.1.am.mk, Zpz_sc00668.1.g00090.1.sm.mkhc, Zpz_sc00113.1.g00590.1.am.mkhc, Zpz_sc01892.1.g00030.1.sm.mk, Zpz_sc00048.1.g00070.1.sm.mkhc, Zpz_sc02891.1.g00100.1.am.mkhc, Zpz_sc00394.1.g00190.1.sm.mkhc, Zpz_sc01506.1.g00150.1.am.mk,
Zpz_sc00223.1.g00180.1.am.mk, Zpz_sc00851.1.g00220.1.sm.mkhc, Zpz_sc00553.1.g00120.1.am.mk, Zpz_sc00982.1.g00090.1.sm.mk, Zpz_sc01122.1.g00010.1.sm.mkhc, Zpz_sc02243.1.g00040.1.am.mkhc, Zpz_sc03211.1.g00060.1.sm.mkhc, Zpz_sc00889.1.g00100.1.sm.mkhc, Zpz_sc00732.1.g00140.1.sm.mkhc, Zpz_sc00015.1.g00550.1.am.mk, Zpz_sc01482.1.g00090.1.sm.mk, Zpz_sc00509.1.g00260.1.sm.mkhc, Zpz_sc01722.1.g00050.1.am.mkhc, Zpz_sc00108.1.g00540.1.sm.mkhc, Zpz_sc02117.1.g00110.1.am.mk, Zpz_sc01241.1.g00050.1.sm.mk, Zpz_sc00074.1.g00540.1.am.mkhc, Zpz_sc02716.1.g00090.1.sm.mk, Zpz_sc00412.1.g00300.1.sm.mk, Zpz_sc01134.1.g00060.1.am.mk, Zpz_sc01060.1.g00050.1.sm.mk, Zpz_sc01902.1.g00010.1.am.mk, Zpz_sc00560.1.g00140.1.am.mk, Zpz_sc01221.1.g00200.1.sm.mk, Zpz_sc00034.1.g00660.1.am.mk,
Zpz_sc00062.1.g00330.1.am.mkhc, Zpz_sc02239.1.g00060.1.am.mkhc, Zpz_sc00088.1.g00550.1.sm.mkhc, Zpz_sc00002.1.g00740.1.am.mk, Zpz_sc01103.1.g00090.1.am.mkhc, Zpz_sc01932.1.g00110.1.sm.mkhc, Zpz_sc01779.1.g00130.1.sm.mk, Zpz_sc00553.1.g00170.1.sm.mkhc, Zpz_sc00088.1.g00530.1.sm.mkhc, Zpz_sc01431.1.g00170.1.am.mk, Zpz_sc03530.1.g00050.1.am.mk, Zpz_sc00309.1.g00460.1.sm.mk, Zpz_sc00607.1.g00090.1.sm.mkhc, Zpz_sc03057.1.g00020.1.sm.mkhc, Zpz_sc00046.1.g00380.1.sm.mkhc, Zpz_sc01962.1.g00080.1.sm.mk, Zpz_sc00773.1.g00150.1.sm.mkhc, Zpz_sc00168.1.g00360.1.sm.mk, Zpz_sc00379.1.g00100.1.am.mk, Zpz_sc01729.1.g00060.1.sm.mk, Zpz_sc01188.1.g00170.1.am.mk, Zpz_sc00201.1.g00220.1.sm.mk, Zpz_sc02036.1.g00050.1.es.mkhc, Zpz_sc00817.1.g00250.1.sm.mkhc, Zpz_sc03678.1.g00050.1.sm.mkhc,
Zpz_sc01369.1.g00030.1.am.mk, Zpz_sc04321.1.g00010.1.sm.mkhc, Zpz_sc01539.1.g00070.1.sm.mkhc, Zpz_sc01020.1.g00100.1.sm.mkhc, Zpz_sc00727.1.g00180.1.sm.mkhc, Zpz_sc01045.1.g00250.1.sm.mkhc, Zpz_sc00200.1.g00040.1.sm.mk, Zpz_sc02696.1.g00040.1.am.mk, Zpz_sc00493.1.g00050.1.am.mk, Zpz_sc00239.1.g00020.1.sm.mk, Zpz_sc00812.1.g00090.1.sm.mkhc, Zpz_sc00889.1.g00310.1.sm.mkhc, Zpz_sc01257.1.g00120.1.am.mk, Zpz_sc00046.1.g00760.1.sm.mkhc, Zpz_sc03628.1.g00020.1.sm.mkhc, Zpz_sc02765.1.g00050.1.am.mk, Zpz_sc02131.1.g00080.1.sm.mk, Zpz_sc01696.1.g00210.1.sm.mkhc, Zpz_sc00763.1.g00070.1.sm.mkhc, Zpz_sc00154.1.g00210.1.sm.mkhc, Zpz_sc00143.1.g00250.1.sm.mkhc, Zpz_sc00535.1.g00350.1.sm.mk, Zpz_sc02159.1.g00140.1.am.mk, Zpz_sc00274.1.g00080.1.sm.mkhc, Zpz_sc02259.1.g00020.1.sm.mkhc,
Zpz_sc01721.1.g00140.1.sm.mkhc, Zpz_sc02618.1.g00070.1.am.mk, Zpz_sc01408.1.g00020.1.sm.mkhc, Zpz_sc00053.1.g00310.1.sm.mkhc, Zpz_sc01559.1.g00080.1.am.mk, Zpz_sc00219.1.g00160.1.sm.mk, Zpz_sc00851.1.g00210.1.sm.mk, Zpz_sc02060.1.g00030.1.sm.mk, Zpz_sc01373.1.g00020.1.sm.mkhc, Zpz_sc00045.1.g00040.1.sm.mkhc, Zpz_sc00804.1.g00040.1.sm.mkhc, Zpz_sc02333.1.g00040.1.sm.mkhc, Zpz_sc00086.1.g00070.1.sm.mk, Zpz_sc00443.1.g00170.1.sm.mkhc, Zpz_sc00145.1.g00280.1.am.mk, Zpz_sc00022.1.g00590.1.sm.mkhc, Zpz_sc00279.1.g00020.1.sm.mk, Zpz_sc02102.1.g00080.1.am.mk, Zpz_sc01966.1.g00110.1.am.mk, Zpz_sc00697.1.g00020.1.sm.mk, Zpz_sc01776.1.g00050.1.sm.mkhc, Zpz_sc00363.1.g00380.1.sm.mkhc, Zpz_sc01485.1.g00170.1.am.mk, Zpz_sc00896.1.g00130.1.sm.mk, Zpz_sc01091.1.g00050.1.am.mk,
Zpz_sc01115.1.g00190.1.sm.mkhc, Zpz_sc04650.1.g00030.1.am.mk, Zpz_sc02361.1.g00060.1.am.mkhc, Zpz_sc00483.1.g00240.1.sm.mkhc, Zpz_sc00746.1.g00070.1.sm.mkhc, Zpz_sc02693.1.g00070.1.sm.mkhc, Zpz_sc00655.1.g00070.1.am.mk, Zpz_sc04603.1.g00010.1.am.mk, Zpz_sc03273.1.g00050.1.sm.mkhc, Zpz_sc02100.1.g00060.1.am.mk, Zpz_sc00069.1.g00110.1.sm.mk, Zpz_sc00036.1.g00820.1.sm.mk, Zpz_sc01713.1.g00090.1.am.mk, Zpz_sc00106.1.g00090.1.am.mk, Zpz_sc00787.1.g00060.1.es.mkhc, Zpz_sc00995.1.g00070.1.sm.mkhc, Zpz_sc03998.1.g00050.1.am.mk, Zpz_sc00157.1.g00070.1.sm.mk, Zpz_sc00839.1.g00050.1.am.mkhc, Zpz_sc00277.1.g00100.1.sm.mkhc, Zpz_sc01457.1.g00070.1.am.mk, Zpz_sc01253.1.g00230.1.sm.mkhc, Zpz_sc02102.1.g00110.1.am.mk, Zpz_sc03881.1.g00050.1.sm.mkhc, Zpz_sc02159.1.g00040.1.sm.mkhc,
Zpz_sc00523.1.g00140.1.am.mk, Zpz_sc01220.1.g00190.1.sm.mk, Zpz_sc00026.1.g00060.1.sm.mkhc, Zpz_sc01603.1.g00070.1.am.mk, Zpz_sc00443.1.g00270.1.am.mk, Zpz_sc00306.1.g00180.1.sm.mk, Zpz_sc02694.1.g00100.1.am.mk, Zpz_sc01732.1.g00070.1.am.mk, Zpz_sc00897.1.g00200.1.sm.mkhc, Zpz_sc00146.1.g00600.1.sm.mk, Zpz_sc05294.1.g00010.1.am.mkhc, Zpz_sc00090.1.g00730.1.sm.mkhc, Zpz_sc02125.1.g00070.1.am.mk, Zpz_sc01635.1.g00050.1.sm.mk, Zpz_sc00175.1.g00270.1.sm.mkhc, Zpz_sc00411.1.g00040.1.am.mk, Zpz_sc00911.1.g00110.1.sm.mkhc, Zpz_sc00475.1.g00170.1.sm.mk, Zpz_sc02070.1.g00050.1.sm.mkhc, Zpz_sc00966.1.g00220.1.am.mk, Zpz_sc00002.1.g00830.1.sm.mkhc, Zpz_sc01420.1.g00060.1.am.mk, Zpz_sc01459.1.g00010.1.sm.mkhc, Zpz_sc03480.1.g00070.1.am.mk, Zpz_sc03563.1.g00060.1.am.mk,
Zpz_sc00727.1.g00110.1.sm.mkhc, Zpz_sc00232.1.g00550.1.am.mk, Zpz_sc00459.1.g00350.1.am.mk, Zpz_sc00435.1.g00140.1.am.mk, Zpz_sc02617.1.g00050.1.sm.mk, Zpz_sc01935.1.g00020.1.am.mk, Zpz_sc01446.1.g00040.1.am.mk, Zpz_sc00109.1.g00530.1.sm.mkhc, Zpz_sc03269.1.g00060.1.sm.mk, Zpz_sc01255.1.g00100.1.sm.mk, Zpz_sc03678.1.g00010.1.sm.mkhc, Zpz_sc01485.1.g00110.1.sm.mkhc, Zpz_sc02891.1.g00040.1.am.mk, Zpz_sc01540.1.g00130.1.sm.mkhc, Zpz_sc01556.1.g00050.1.am.mk, Zpz_sc00150.1.g00070.1.am.mkhc, Zpz_sc01280.1.g00050.1.am.mkhc, Zpz_sc00896.1.g00250.1.am.mk, Zpz_sc03897.1.g00080.1.sm.mk, Zpz_sc00935.1.g00040.1.sm.mkhc, Zpz_sc00279.1.g00360.1.am.mk, Zpz_sc00258.1.g00400.1.am.mk, Zpz_sc02036.1.g00040.1.sm.mkhc, Zpz_sc01894.1.g00170.1.sm.mkhc, Zpz_sc00523.1.g00290.1.sm.mkhc,
Zpz_sc02611.1.g00100.1.am.mk, Zpz_sc00064.1.g00390.1.am.mkhc, Zpz_sc04195.1.g00030.1.am.mkhc, Zpz_sc00155.1.g00360.1.am.mkhc, Zpz_sc02866.1.g00050.1.sm.mkhc, Zpz_sc02986.1.g00010.1.sm.mk, Zpz_sc02035.1.g00060.1.sm.mkhc, Zpz_sc00399.1.g00110.1.am.mk, Zpz_sc00023.1.g00110.1.am.mk, Zpz_sc00459.1.g00060.1.sm.mkhc, Zpz_sc00744.1.g00130.1.sm.mk, Zpz_sc02036.1.g00070.1.sm.mkhc, Zpz_sc00032.1.g00090.1.sm.mk, Zpz_sc00258.1.g00470.1.sm.mk, Zpz_sc03894.1.g00030.1.am.mk, Zpz_sc00716.1.g00050.1.sm.mkhc, Zpz_sc00412.1.g00160.1.sm.mk, Zpz_sc00016.1.g00870.1.sm.mkhc, Zpz_sc01365.1.g00120.1.am.mk, Zpz_sc00189.1.g00130.1.sm.mk, Zpz_sc02088.1.g00190.1.sm.mk, Zpz_sc03941.1.g00020.1.sm.mk, Zpz_sc01657.1.g00190.1.am.mk, Zpz_sc01296.1.g00240.1.es.mkhc, Zpz_sc03927.1.g00050.1.am.mk,
Zpz_sc02137.1.g00050.1.am.mk, Zpz_sc00438.1.g00330.1.sm.mk, Zpz_sc02191.1.g00140.1.am.mk, Zpz_sc02493.1.g00070.1.am.mk, Zpz_sc04531.1.g00010.1.sm.mk, Zpz_sc00636.1.g00240.1.sm.mkhc, Zpz_sc00046.1.g01010.1.sm.mkhc, Zpz_sc02190.1.g00130.1.sm.mkhc, Zpz_sc00588.1.g00180.1.am.mk, Zpz_sc02088.1.g00100.1.sm.mkhc, Zpz_sc01686.1.g00090.1.am.mk, Zpz_sc04534.1.g00020.1.am.mkhc, Zpz_sc00134.1.g00660.1.am.mk, Zpz_sc02518.1.g00020.1.sm.mkhc, Zpz_sc00018.1.g00800.1.am.mk, Zpz_sc00024.1.g00350.1.am.mkhc, Zpz_sc00058.1.g00540.1.sm.mkhc, Zpz_sc00878.1.g00030.1.sm.mkhc, Zpz_sc00124.1.g00300.1.am.mk, Zpz_sc03448.1.g00070.1.sm.mkhc, Zpz_sc00315.1.g00050.1.sm.mkhc, Zpz_sc00084.1.g00330.1.sm.mk, Zpz_sc02247.1.g00030.1.am.mk, Zpz_sc02336.1.g00110.1.am.mk, Zpz_sc00194.1.g00290.1.am.mk,
Zpz_sc01291.1.g00170.1.am.mk, Zpz_sc02213.1.g00040.1.sm.mk, Zpz_sc02259.1.g00040.1.am.mk, Zpz_sc02497.1.g00100.1.am.mk, Zpz_sc00025.1.g00490.1.sm.mkhc, Zpz_sc01734.1.g00070.1.sm.mkhc, Zpz_sc00034.1.g00590.1.am.mk, Zpz_sc02153.1.g00140.1.sm.mkhc, Zpz_sc00135.1.g00300.1.am.mk, Zpz_sc00108.1.g00080.1.sm.mkhc, Zpz_sc01074.1.g00180.1.am.mk, Zpz_sc02947.1.g00030.1.sm.mk, Zpz_sc02646.1.g00020.1.am.mk, Zpz_sc02417.1.g00070.1.sm.mkhc, Zpz_sc00261.1.g00020.1.am.mk, Zpz_sc00003.1.g00190.1.am.mk, Zpz_sc00237.1.g00440.1.sm.mk, Zpz_sc00461.1.g00230.1.sm.mkhc, Zpz_sc01683.1.g00170.1.es.mkhc, Zpz_sc00013.1.g01120.1.sm.mk, Zpz_sc01463.1.g00060.1.sm.mk, Zpz_sc00377.1.g00330.1.sm.mkhc, Zpz_sc01196.1.g00170.1.sm.mk, Zpz_sc01845.1.g00020.1.sm.mk, Zpz_sc00002.1.g00730.1.am.mk,
Zpz_sc02794.1.g00070.1.am.mk, Zpz_sc04301.1.g00010.1.am.mk, Zpz_sc00414.1.g00040.1.am.mk, Zpz_sc03330.1.g00040.1.sm.mkhc, Zpz_sc00022.1.g00740.1.sm.mkhc, Zpz_sc00108.1.g00280.1.es.mkhc, Zpz_sc02914.1.g00060.1.am.mk, Zpz_sc01919.1.g00180.1.sm.mk, Zpz_sc00169.1.g00140.1.am.mk, Zpz_sc02460.1.g00010.1.am.mk, Zpz_sc01829.1.g00070.1.sm.mkhc, Zpz_sc00289.1.g00350.1.sm.mkhc, Zpz_sc00998.1.g00220.1.sm.mk, Zpz_sc01710.1.g00100.1.am.mk, Zpz_sc02072.1.g00090.1.sm.mkhc, Zpz_sc00452.1.g00300.1.sm.mkhc, Zpz_sc03543.1.g00060.1.sm.mkhc, Zpz_sc00109.1.g00640.1.sm.mkhc, Zpz_sc00373.1.g00070.1.sm.mkhc, Zpz_sc00793.1.g00010.1.am.mk, Zpz_sc02785.1.g00030.1.am.mk, Zpz_sc02252.1.g00130.1.sm.mkhc, Zpz_sc01022.1.g00170.1.sm.mkhc, Zpz_sc00032.1.g00330.1.am.mk, Zpz_sc00621.1.g00160.1.am.mk,
Zpz_sc02018.1.g00030.1.am.mk, Zpz_sc00018.1.g00660.1.sm.mk, Zpz_sc00031.1.g00380.1.sm.mkhc, Zpz_sc00165.1.g00520.1.am.mk, Zpz_sc02600.1.g00080.1.sm.mkhc, Zpz_sc01093.1.g00190.1.sm.mkhc, Zpz_sc01056.1.g00190.1.sm.mk, Zpz_sc00526.1.g00160.1.sm.mkhc, Zpz_sc01503.1.g00070.1.sm.mk, Zpz_sc02584.1.g00030.1.sm.mkhc, Zpz_sc00657.1.g00220.1.am.mkhc, Zpz_sc00530.1.g00330.1.sm.mkhc, Zpz_sc01256.1.g00160.1.sm.mkhc, Zpz_sc02676.1.g00050.1.sm.mkhc, Zpz_sc04512.1.g00040.1.am.mk, Zpz_sc00471.1.g00370.1.sm.mkhc, Zpz_sc00589.1.g00120.1.es.mkhc, Zpz_sc01815.1.g00040.1.am.mk, Zpz_sc04561.1.g00020.1.sm.mkhc, Zpz_sc03839.1.g00040.1.sm.mkhc, Zpz_sc01588.1.g00050.1.sm.mk, Zpz_sc00763.1.g00100.1.sm.mkhc, Zpz_sc00119.1.g00040.1.sm.mk, Zpz_sc00606.1.g00280.1.sm.mkhc, Zpz_sc02037.1.g00090.1.sm.mk,
Zpz_sc00721.1.g00300.1.sm.mk, Zpz_sc00356.1.g00390.1.am.mk, Zpz_sc00476.1.g00130.1.sm.mk, Zpz_sc00047.1.g00310.1.sm.mkhc, Zpz_sc01168.1.g00150.1.sm.mk, Zpz_sc00035.1.g00510.1.am.mk, Zpz_sc01384.1.g00130.1.sm.mk, Zpz_sc00029.1.g00940.1.sm.mk, Zpz_sc01827.1.g00060.1.am.mkhc, Zpz_sc00372.1.g00030.1.sm.mkhc, Zpz_sc00615.1.g00200.1.sm.mk, Zpz_sc03282.1.g00070.1.sm.mkhc, Zpz_sc00858.1.g00010.1.sm.mk, Zpz_sc01840.1.g00040.1.sm.mkhc, Zpz_sc00580.1.g00270.1.sm.mk, Zpz_sc00419.1.g00190.1.sm.mkhc, Zpz_sc03528.1.g00040.1.sm.mkhc, Zpz_sc00046.1.g00240.1.am.mk, Zpz_sc02569.1.g00040.1.am.mk, Zpz_sc01816.1.g00020.1.am.mk, Zpz_sc00045.1.g00660.1.sm.mk, Zpz_sc01879.1.g00130.1.sm.mk, Zpz_sc00007.1.g01820.1.am.mk, Zpz_sc00227.1.g00190.1.am.mk, Zpz_sc00527.1.g00280.1.sm.mk,
Zpz_sc00121.1.g00530.1.am.mkhc, Zpz_sc00836.1.g00100.1.sm.mkhc, Zpz_sc01463.1.g00050.1.sm.mkhc, Zpz_sc02083.1.g00040.1.sm.mk, Zpz_sc00529.1.g00190.1.sm.mkhc, Zpz_sc00034.1.g00130.1.sm.mk, Zpz_sc00142.1.g00720.1.am.mk, Zpz_sc00002.1.g00230.1.sm.mkhc, Zpz_sc01210.1.g00150.1.sm.mkhc, Zpz_sc00146.1.g00530.1.sm.mkhc, Zpz_sc03014.1.g00010.1.am.mk, Zpz_sc01212.1.g00160.1.sm.mkhc, Zpz_sc03199.1.g00070.1.am.mk, Zpz_sc00031.1.g00770.1.sm.mk, Zpz_sc00001.1.g02650.1.sm.mkhc, Zpz_sc01396.1.g00070.1.sm.mkhc, Zpz_sc00560.1.g00290.1.sm.mk, Zpz_sc01182.1.g00080.1.am.mk, Zpz_sc02470.1.g00060.1.am.mkhc, Zpz_sc00712.1.g00220.1.sm.mkhc, Zpz_sc00324.1.g00090.1.am.mk, Zpz_sc00539.1.g00010.1.sm.mk, Zpz_sc00414.1.g00160.1.sm.mk, Zpz_sc03263.1.g00060.1.sm.mkhc, Zpz_sc01210.1.g00140.1.am.mk,
Zpz_sc00060.1.g00020.1.sm.mkhc, Zpz_sc00988.1.g00110.1.am.mk, Zpz_sc02153.1.g00150.1.am.mk, Zpz_sc00209.1.g00270.1.sm.mk, Zpz_sc00235.1.g00430.1.sm.mk, Zpz_sc03732.1.g00050.1.am.mk, Zpz_sc00066.1.g00110.1.sm.mk, Zpz_sc00481.1.g00010.1.am.mk, Zpz_sc00412.1.g00420.1.sm.mkhc, Zpz_sc00024.1.g00710.1.am.mk, Zpz_sc01229.1.g00030.1.sm.mkhc, Zpz_sc02157.1.g00040.1.sm.mkhc, Zpz_sc00800.1.g00280.1.sm.mkhc, Zpz_sc05022.1.g00030.1.am.mk, Zpz_sc00356.1.g00450.1.sm.mkhc, Zpz_sc03536.1.g00010.1.am.mk, Zpz_sc03613.1.g00020.1.sm.mk, Zpz_sc00251.1.g00030.1.sm.mkhc, Zpz_sc00022.1.g00640.1.sm.mk, Zpz_sc00970.1.g00140.1.sm.mk, Zpz_sc00171.1.g00130.1.sm.mk, Zpz_sc02540.1.g00010.1.am.mk, Zpz_sc00782.1.g00200.1.am.mk, Zpz_sc01256.1.g00060.1.sm.mkhc, Zpz_sc00239.1.g00310.1.sm.mk,
Zpz_sc00592.1.g00150.1.sm.mkhc, Zpz_sc00588.1.g00130.1.am.mk, Zpz_sc00090.1.g00200.1.am.mk, Zpz_sc00359.1.g00200.1.sm.mk, Zpz_sc00664.1.g00100.1.sm.mkhc, Zpz_sc00001.1.g01400.1.am.mk, Zpz_sc00865.1.g00180.1.am.mk, Zpz_sc01740.1.g00040.1.sm.mk, Zpz_sc01216.1.g00060.1.sm.mkhc, Zpz_sc01070.1.g00100.1.sm.mkhc, Zpz_sc00375.1.g00150.1.sm.mkhc, Zpz_sc01678.1.g00060.1.am.mk, Zpz_sc01077.1.g00110.1.sm.mk, Zpz_sc00113.1.g00580.1.sm.mk, Zpz_sc01746.1.g00050.1.am.mk, Zpz_sc00365.1.g00050.1.sm.mkhc, Zpz_sc01701.1.g00060.1.sm.mkhc, Zpz_sc02434.1.g00030.1.am.mk, Zpz_sc00336.1.g00350.1.am.mkhc, Zpz_sc00013.1.g00520.1.am.mk, Zpz_sc00242.1.g00380.1.sm.mkhc, Zpz_sc00918.1.g00050.1.am.mkhc, Zpz_sc00579.1.g00140.1.sm.mkhc, Zpz_sc01269.1.g00140.1.sm.mkhc, Zpz_sc01821.1.g00140.1.sm.mkhc,
Zpz_sc00243.1.g00110.1.am.mk, Zpz_sc02223.1.g00060.1.sm.mk, Zpz_sc02771.1.g00090.1.sm.mk, Zpz_sc01727.1.g00090.1.am.mk, Zpz_sc00505.1.g00190.1.sm.mkhc, Zpz_sc02791.1.g00010.1.am.mk, Zpz_sc00104.1.g00670.1.sm.mk, Zpz_sc00192.1.g00430.1.sm.mk, Zpz_sc02054.1.g00060.1.am.mk, Zpz_sc00175.1.g00160.1.am.mk, Zpz_sc00004.1.g00220.1.sm.mkhc, Zpz_sc02409.1.g00060.1.am.mk, Zpz_sc01717.1.g00080.1.sm.mkhc, Zpz_sc00232.1.g00100.1.am.mk, Zpz_sc00286.1.g00370.1.am.mkhc, Zpz_sc00069.1.g00640.1.sm.mk, Zpz_sc02956.1.g00020.1.sm.mk, Zpz_sc01365.1.g00060.1.sm.mkhc, Zpz_sc04158.1.g00030.1.am.mk, Zpz_sc03564.1.g00030.1.sm.mkhc, Zpz_sc00236.1.g00290.1.am.mk, Zpz_sc02148.1.g00050.1.sm.mk, Zpz_sc03143.1.g00010.1.sm.mk, Zpz_sc00554.1.g00280.1.am.mk, Zpz_sc00073.1.g00010.1.am.mk,
Zpz_sc00918.1.g00210.1.sm.mkhc, Zpz_sc01249.1.g00090.1.sm.mk, Zpz_sc00709.1.g00050.1.am.mk, Zpz_sc02550.1.g00030.1.am.mk, Zpz_sc01096.1.g00160.1.sm.mkhc, Zpz_sc00245.1.g00170.1.am.mk, Zpz_sc00857.1.g00300.1.sm.mkhc, Zpz_sc02788.1.g00040.1.sm.mk, Zpz_sc04388.1.g00020.1.sm.mk, Zpz_sc00495.1.g00400.1.sm.mkhc, Zpz_sc02372.1.g00030.1.sm.mk, Zpz_sc00169.1.g00360.1.am.mk, Zpz_sc01229.1.g00130.1.am.mk, Zpz_sc01531.1.g00110.1.sm.mkhc, Zpz_sc00888.1.g00170.1.am.mkhc, Zpz_sc00889.1.g00300.1.am.mkhc, Zpz_sc00393.1.g00230.1.am.mk, Zpz_sc01228.1.g00180.1.sm.mk, Zpz_sc00955.1.g00010.1.sm.mk, Zpz_sc02679.1.g00060.1.am.mk, Zpz_sc00120.1.g00020.1.am.mk, Zpz_sc01187.1.g00020.1.sm.mk, Zpz_sc01482.1.g00020.1.sm.mkhc, Zpz_sc00351.1.g00010.1.am.mk, Zpz_sc00263.1.g00230.1.sm.mkhc
